Pathway: Riboflavin metabolism - Bacteroides nordii
KEGG pathway bno00740
Organism: Bacteroides nordii (Prokaryotes > Bacteria > Bacteroidota > Bacteroides)
Derived from the reference map by orthology, which does not show that the pathway is active here.
Class: Metabolism > Metabolism of cofactors and vitamins

Riboflavin biosynthesis, plants and bacteria, GTP => riboflavin/FMN/FAD (module M00125, complete in this genome):
1) GTP => 2,5-Diamino-6-(5-phospho-D-ribosylamino)pyrimidin-4(3H)-one. GTP + 4 H2O <=> Formate + 2,5-Diamino-6-(5-phospho-D-ribosylamino)pyrimidin-4(3H)-one + 2 Orthophosphate (R00425, EC 3.5.4.25). Catalysed by 3,4-dihydroxy 2-butanone 4-phosphate synthase / GTP cyclohydrolase II: K8P02_21470.
2) 2,5-Diamino-6-(5-phospho-D-ribosylamino)pyrimidin-4(3H)-one => 5-Amino-6-(5'-phosphoribosylamino)uracil. 2,5-Diamino-6-(5-phospho-D-ribosylamino)pyrimidin-4(3H)-one + H2O <=> 5-Amino-6-(5'-phosphoribosylamino)uracil + Ammonia (R03459, EC 3.5.4.26). Catalysed by diaminohydroxyphosphoribosylaminopyrimidine deaminase / 5-amino-6-(5-phosphoribosylamino)uracil reductase: ribD (K8P02_20720).
3) 5-Amino-6-(5'-phosphoribosylamino)uracil => 5-Amino-6-(5'-phospho-D-ribitylamino)uracil. 5-Amino-6-(5'-phospho-D-ribitylamino)uracil + NADP+ <=> 5-Amino-6-(5'-phosphoribosylamino)uracil + NADPH + H+ (R03458, EC 1.1.1.193). Catalysed by diaminohydroxyphosphoribosylaminopyrimidine deaminase / 5-amino-6-(5-phosphoribosylamino)uracil reductase: ribD.
4) 5-Amino-6-(5'-phospho-D-ribitylamino)uracil => 5-Amino-6-(1-D-ribitylamino)uracil. 5-Amino-6-(5'-phospho-D-ribitylamino)uracil + H2O <=> 5-Amino-6-(1-D-ribitylamino)uracil + Orthophosphate (R07280, EC 3.1.3.104). Catalysed by 5-amino-6-(5-phospho-D-ribitylamino)uracil phosphatase: K8P02_13310.
5) New starting compound: D-Ribulose 5-phosphate => L-3,4-Dihydroxybutan-2-one 4-phosphate. D-Ribulose 5-phosphate <=> L-3,4-Dihydroxybutan-2-one 4-phosphate + Formate (R07281, EC 4.1.99.12). Catalysed by 3,4-dihydroxy 2-butanone 4-phosphate synthase / GTP cyclohydrolase II: K8P02_21470.
6) 5-Amino-6-(1-D-ribitylamino)uracil + L-3,4-Dihydroxybutan-2-one 4-phosphate => 6,7-Dimethyl-8-(D-ribityl)lumazine. 5-Amino-6-(1-D-ribitylamino)uracil + L-3,4-Dihydroxybutan-2-one 4-phosphate <=> 6,7-Dimethyl-8-(D-ribityl)lumazine + 2 H2O + Orthophosphate (R04457, EC 2.5.1.78). Catalysed by 6,7-dimethyl-8-ribityllumazine synthase: ribH (K8P02_01255).
7) 6,7-Dimethyl-8-(D-ribityl)lumazine => Riboflavin. 2 6,7-Dimethyl-8-(D-ribityl)lumazine <=> Riboflavin + 5-Amino-6-(1-D-ribitylamino)uracil (R00066, EC 2.5.1.9). Catalysed by riboflavin synthase: K8P02_10200.
8) Riboflavin => FMN. ATP + Riboflavin <=> ADP + FMN (R00549, EC 2.7.1.26). Catalysed by riboflavin kinase / FMN adenylyltransferase: K8P02_16740.
9) FMN => FAD. ATP + FMN <=> Diphosphate + FAD (R00161, EC 2.7.7.2). Catalysed by riboflavin kinase / FMN adenylyltransferase: K8P02_16740.

Modules complete in this genome:
* Riboflavin biosynthesis, plants and bacteria, GTP => riboflavin/FMN/FAD (M00125)
